L-lysine degradation via saccharopine pathway in Psychrobacter nivimaris

Class: Amino-acid degradation. Proteins placed by automatic annotation (unreviewed entries).

Sub-pathway: glutaryl-CoA from L-lysine
Step 6 of 6: dihydrolipoyllysine-residue succinyltransferase (EC 2.3.1.61). Genes: FQV37_2821 (A0A6N7C3P4)
  N(6)-[(R)-dihydrolipoyl]-L-lysyl-[protein] + succinyl-CoA = N(6)-[(R)-S(8)-succinyldihydrolipoyl]-L-lysyl-[protein] + CoA [RHEA:15213]
